Amino sugar and nucleotide sugar metabolism in unclassified Agathobaculum (metagenomic species pangenome msp_0650)
Subsystem of Gut microbiome atlas model msp_0650, a genome-scale metabolic model of unclassified Agathobaculum (metagenomic species pangenome msp_0650). It holds 15 reactions.
The model file names no subsystems; reactions are grouped by the subsystem or pathway that their identifiers have in BiGG, VMH, KEGG or MetaCyc, so a group may be only a fragment of its pathway.

reaction | equation | compartment | EC | gene rule | PMID
rxn00016: Hexosaminidase | H2O + Chitobiose → 2 N-Acetyl-D-glucosamine | cytosol | 3.2.1.52 | - | -
rxn06883: Protein-N(pai)-phosphohistidine:sugar N(pai)-phosphotransferase | H+ + N-Acetyl-D-glucosamine + Protein N-pros-phosphohistidine → N-Acetyl-D-glucosamine 6-phosphate + Protein histidine | cytosol | 2.7.1.69 | - | -
rxn01484: N-Acetyl-D-glucosamine-6-phosphate amidohydrolase | H2O + N-Acetyl-D-glucosamine 6-phosphate → Acetate + D-Glucosamine phosphate | cytosol | 3.5.1.25 | - | -
rxn00552: D-Glucosamine-6-phosphate ketol-isomerase(deaminating) | H2O + D-Glucosamine phosphate ⇌ NH3 + D-fructose-6-phosphate | cytosol | 3.5.99.6 | - | -
rxn01485: D-Glucosamine 1-phosphate 1,6-phosphomutase | D-Glucosamine1-phosphate ⇌ D-Glucosamine phosphate | cytosol | 5.4.2.10, 5.4.2.2 | - | -
rxn01506: N-Acetyl-D-glucosamine 6-phosphate 2-epimerase | N-Acetyl-D-glucosamine 6-phosphate ⇌ N-Acetylmannosamine 6-phosphate | cytosol | 5.1.3.9 | - | -
rxn03638: Acetyl-CoA:D-glucosamine-1-phosphate N-acetyltransferase | Acetyl-CoA + D-Glucosamine1-phosphate → CoA + H+ + N-Acetyl-D-glucosamine1-phosphate | cytosol | 2.3.1.157, 2.3.1.4 | - | -
rxn00293: UTP:N-acetyl-alpha-D-glucosamine-1-phosphate uridylyltransferase | UTP + N-Acetyl-D-glucosamine1-phosphate ⇌ PPi + UDP-N-acetylglucosamine | cytosol | 2.7.7.23 | - | -
rxn00297: UDP-N-acetyl-D-glucosamine 2-epimerase | UDP-N-acetylglucosamine ⇌ UDP-N-acetyl-D-mannosamine | cytosol | 5.1.3.14 | - | -
rxn01953 | H2O + UDP-N-acetyl-D-mannosamine → UDP + N-Acetyl-D-mannosamine | cytosol | 3.1.4.-, 5.1.3.14 | - | -
rxn02377: UDP-N-acetyl-D-mannosamine:NAD+ 1-oxidoreductase | H2O + 2 NAD + UDP-N-acetyl-D-mannosamine → 2 NADH + 3 H+ + UDP-N-acetyl-D-mannosaminouronate | cytosol | 1.1.1.- | - | -
rxn00461: Phosphoenolpyruvate:UDP-N-acetyl-D-glucosamine | UDP-N-acetylglucosamine + Phosphoenolpyruvate ⇌ Phosphate + H+ + UDP-N-acetylglucosamine enolpyruvate | cytosol | 2.5.1.7 | - | -
rxn02284: UDP-N-acetylmuramate:NADP+ oxidoreductase | NADH + H+ + UDP-N-acetylglucosamine enolpyruvate → NAD + UDP-MurNAc | cytosol | 1.1.1.158 | - | -
rxn02285: UDP-N-acetylmuramate:NADP+ oxidoreductase | NADPH + H+ + UDP-N-acetylglucosamine enolpyruvate → NADP + UDP-MurNAc | cytosol | 1.1.1.158 | - | -
rxn07476 | Undecaprenylphosphate + UDP-L-Ara4FN ⇌ UDP + Undecaprenyl phosphate alpha-L-Ara4FN | cytosol | 2.7.8.- | - | -